External stimuli response > gravity > sensing and signalling > ubiquitin protein ligase (WAV3)
Aegilops tauschii, MapMan bin assignment (PLAZA 5.0)

Identifier: 26.3.1.6
Parent bin: External stimuli response > gravity > sensing and signalling

Genes assigned to this bin (1):
- AET2Gv20072400
